Gemmobacter-aquarius (paromita98/RECONSTRUCTION-OF-GENOME-SCALE-METABOLIC-MODEL): GDP-D-rhamnose biosynthesis
Organism: Paragemmobacter aquarius
3 reactions and 1 gene.

1. GDP-mannose 4,6-hydro-lyase (GDP-4-dehydro-6-deoxy-D-mannose-forming), EC 4.2.1.47
   GDP-mannose -> H2O + GDP-4-dehydro-D-rhamnose  (cytosol)
   Genes: NZ_CP028919_1_117545_116436

2. GDP-6-deoxy-D-mannose:NAD+ 4-oxidoreductase, EC 1.1.1.281, 1.1.1.187
   NAD + GDP-D-rhamnose <-> H+ + NADH + GDP-4-dehydro-D-rhamnose  (cytosol)

3. GDP-6-deoxy-D-mannose:NADP+ 4-oxidoreductase, EC 1.1.1.281, 1.1.1.187
   NADP + GDP-D-rhamnose <-> H+ + NADPH + GDP-4-dehydro-D-rhamnose  (cytosol)